AGORA2 Micrococcus luteus NDB3Y10: Pyrimidine catabolism
Organism: Micrococcus luteus NDB3Y10
10 reactions and 6 genes.
Reactions are grouped by the subsystem they have in other AGORA2 strains.

1. DUTP Diphosphatase (DUTPDP), EC 3.6.1.-, 3.6.1.23, 3.6.1.9
   dUTP + Water => dUMP + proton + Diphosphate  (cytoplasm)
   Genes: Micrococcus_luteus_NDB3Y10__.RAST.CDS.112

2. 5-Nucleotidase (dUMP) (NTD1), EC 3.1.3.5, 3.1.3.89
   dUMP + Water => Deoxyuridine + hydrogenphosphate  (cytoplasm)
   Genes: Micrococcus_luteus_NDB3Y10__.RAST.CDS.1931 or Micrococcus_luteus_NDB3Y10__.RAST.CDS.1930

3. 5-Nucleotidase (dCMP) (NTD3), EC 3.1.3.5, 3.1.3.89
   dCMP + Water => Deoxycytidine + hydrogenphosphate  (cytoplasm)
   Genes: Micrococcus_luteus_NDB3Y10__.RAST.CDS.1930 or Micrococcus_luteus_NDB3Y10__.RAST.CDS.1931

4. Deoxycytidine Deaminase (DCYTD), EC 3.5.4.5
   Deoxycytidine + Water + proton => Deoxyuridine + Ammonium  (cytoplasm)
   Genes: Micrococcus_luteus_NDB3Y10__.RAST.CDS.1817

5. 5-Nucleotidase (CMP) (NTD4), EC 3.1.3.5, 3.1.3.91
   CMP + Water => Cytidine + hydrogenphosphate  (cytoplasm)
   Genes: Micrococcus_luteus_NDB3Y10__.RAST.CDS.1931 or Micrococcus_luteus_NDB3Y10__.RAST.CDS.1930

6. Cytidine Deaminase (CYTD), EC 3.5.4.5
   Cytidine + Water + proton => Ammonium + Uridine  (cytoplasm)
   Genes: Micrococcus_luteus_NDB3Y10__.RAST.CDS.1817

7. 5-Nucleotidase (dTMP) (NTD5), EC 3.1.3.35, 3.1.3.5, 3.1.3.89
   dTMP + Water => hydrogenphosphate + Thymidine  (cytoplasm)
   Genes: Micrococcus_luteus_NDB3Y10__.RAST.CDS.1930 or Micrococcus_luteus_NDB3Y10__.RAST.CDS.1931

8. Thymidine Phosphorylase (TMDPP), EC 2.4.2.2, 2.4.2.4
   hydrogenphosphate + Thymidine <=> 2-Deoxy-D-ribose 1-phosphate + Thymine  (cytoplasm)
   Genes: Micrococcus_luteus_NDB3Y10__.RAST.CDS.1816

9. P1,P4-Bis(5-nucleosyl)-tetraphosphate nucleotidohydrolase (UP4GH), EC 3.6.1.17
   Water + P1,P4-Bis(5-uridyl) tetraphosphate; UppppU <=> 2 proton + UMP + UTP  (cytoplasm)
   Genes: Micrococcus_luteus_NDB3Y10__.RAST.CDS.1004

10. 5-Nucleotidase (UMP) (NTD2), EC 3.1.3.5
   Water + UMP => hydrogenphosphate + Uridine  (cytoplasm)
   Genes: Micrococcus_luteus_NDB3Y10__.RAST.CDS.1930 or Micrococcus_luteus_NDB3Y10__.RAST.CDS.1931

Genes: Micrococcus_luteus_NDB3Y10__.RAST.CDS.1817, Micrococcus_luteus_NDB3Y10__.RAST.CDS.112, Micrococcus_luteus_NDB3Y10__.RAST.CDS.1931, Micrococcus_luteus_NDB3Y10__.RAST.CDS.1930, Micrococcus_luteus_NDB3Y10__.RAST.CDS.1816, Micrococcus_luteus_NDB3Y10__.RAST.CDS.1004